# Inositol phosphate metabolism - Leptospira biflexa serovar Patoc Patoc 1 (Paris)
KEGG pathway lbi00562
Organism: Leptospira biflexa serovar Patoc Patoc 1 (Paris) (Prokaryotes > Bacteria > Spirochaetota > Leptospira)
Genes are placed on KEGG's reference pathway by orthology. The organism may not use every step.
Class: Metabolism > Carbohydrate metabolism

## Reactions
1D-myo-Inositol 3-phosphate => myo-Inositol. 1D-myo-Inositol 3-phosphate + H2O <=> myo-Inositol + Orthophosphate (R01187, EC 3.1.3.25). Catalysed by myo-inositol-1(or 4)-monophosphatase: LEPBI_I0026, suhB (LEPBI_I3266), cysQ (LEPBI_I1636).
Inositol 1-phosphate => myo-Inositol. Inositol 1-phosphate + H2O <=> myo-Inositol + Orthophosphate (R01185, EC 3.1.3.25). Catalysed by myo-inositol-1(or 4)-monophosphatase: LEPBI_I0026, suhB, cysQ.
Glycerone phosphate => D-Glyceraldehyde 3-phosphate. D-Glyceraldehyde 3-phosphate <=> Glycerone phosphate (R01015, EC 5.3.1.1). Catalysed by triosephosphate isomerase (TIM): tpiA (LEPBI_I2082).
myo-Inositol 4-phosphate => myo-Inositol. myo-Inositol 4-phosphate + H2O <=> myo-Inositol + Orthophosphate (R01186, EC 3.1.3.25). Catalysed by myo-inositol-1(or 4)-monophosphatase: LEPBI_I0026, suhB, cysQ.
